Nitrotoluene degradation in Agathobaculum butyriciproducens (metagenomic species pangenome msp_0769)
Subsystem of Gut microbiome atlas model msp_0769, a genome-scale metabolic model of Agathobaculum butyriciproducens (metagenomic species pangenome msp_0769). It holds 3 reactions.
The model file names no subsystems; reactions are grouped by the subsystem or pathway that their identifiers have in BiGG, VMH, KEGG or MetaCyc, so a group may be only a fragment of its pathway.

1. rxn07804, EC 1.-.-.-
   2 NADPH + 2 H+ + Trinitrotoluene -> H2O + 2 NADP + 4-Hydroxylamino-2,6-dinitrotoluene  (cytosol)

2. rxn07807, EC 1.-.-.-
   2 NADH + 2 H+ + Trinitrotoluene -> H2O + 2 NAD + 4-Hydroxylamino-2,6-dinitrotoluene  (cytosol)

3. rxn07832, EC 1.-.-.-
   2 NADH + 2 H+ + Trinitrotoluene <-> H2O + 2 NAD + 2-Hydroxylamino-4,6-dinitrotoluene  (cytosol)